# Solute transport > carrier-mediated transport > MFS superfamily > iron-regulated metal cation transporter (FPN)

Organism: Brachypodium distachyon
Source: MapMan bin assignment (PLAZA 5.0)

Genes assigned to this bin (3):
- LOC100840590 (solute carrier family 40 member 3, chloroplastic)
- LOC100843918 (solute carrier family 40 member 2, chloroplastic)
- LOC100843334 (solute carrier family 40 member 1)

Identifier: 24.2.2.13
Parent bin: Solute transport > carrier-mediated transport > MFS superfamily
